Pyrimidine salvage in Rhizorhabdus dicambivorans Ndbn-20

Genome GCF_002355275.1 (Alphaproteobacteria); 6 of 11 orthologous groups present.

- Cdd, Cytidine deaminase (COG0295; EC 3.5.4.5): CMV14_RS06465 (WP_066961077.1, 150 aa)
  (1) cytidine + H2O + H(+) = uridine + NH4(+). (2) 2'-deoxycytidine + H2O + H(+) = 2'-deoxyuridine + NH4(+)
- SsnA, Cytosine deaminase (COG0402; EC 3.5.4.1): CMV14_RS14350 (WP_096367856.1, 456 aa), CMV14_RS19365 (WP_066961384.1, 474 aa), CMV14_RS19415 (WP_066961411.1, 475 aa)
  cytosine + H2O + H(+) = uracil + NH4(+)
- DeoA, Thymidine phosphorylase (COG0213; EC 2.4.2.4): CMV14_RS05085 (WP_083215878.1, 538 aa), CMV14_RS24275 (WP_044663231.1, 512 aa), CMV14_RS25255 (WP_066701149.1, 512 aa)
  thymidine + phosphate = 2-deoxy-alpha-D-ribose 1-phosphate + thymine
- NrdB, Ribonucleotide reductase beta subunit (COG0208; EC 1.17.4.1): CMV14_RS20430 (WP_066966996.1, 350 aa)
  a 2'-deoxyribonucleoside 5'-diphosphate + [thioredoxin]-disulfide + H2O = a ribonucleoside 5'-diphosphate + [thioredoxin]-dithiol
- NrdA, Ribonucleotide reductase alpha subunit (COG0209; EC 1.17.4.1): CMV14_RS20420 (WP_066966989.1, 656 aa)
  a 2'-deoxyribonucleoside 5'-diphosphate + [thioredoxin]-disulfide + H2O = a ribonucleoside 5'-diphosphate + [thioredoxin]-dithiol
- Tdk, Thymidine kinase (COG1435; EC 2.7.1.21): CMV14_RS22940 (WP_066963702.1, 199 aa)
  thymidine + ATP = dTMP + ADP + H(+)
Not found in this genome: Upp (COG0035), PyrR (COG2065), Udk (COG0572), Udp (COG2820), URH1 (COG1957)
